EMBL GEMs Legionella adelaidensis 1762 AUS E: Threonine and Lysine Metabolism
Organism: Legionella adelaidensis 1762 AUS E
10 reactions and 12 genes.
The model file names no subsystems; reactions are grouped by the subsystem or pathway that their identifiers have in BiGG, VMH, KEGG or MetaCyc, so a group may be only a fragment of its pathway.

1. Aspartate-semialdehyde dehydrogenase, EC 1.2.1.11
   L-Aspartate 4-semialdehyde + Nicotinamide adenine dinucleotide phosphate + Phosphate <-> 4-Phospho-L-aspartate + H+ + Nicotinamide adenine dinucleotide phosphate - reduced  (cytosol)
   Genes: WP_058461216.1

2. Aspartate kinase, EC 2.7.2.4
   L-Aspartate + ATP <-> 4-Phospho-L-aspartate + ADP  (cytosol)
   Genes: WP_058461356.1 or WP_058462829.1

3. L-allo-threonine dehydrogenase, EC 1.1.1.381
   L-Allo-threonine + Nicotinamide adenine dinucleotide phosphate <-> L-2-Amino-3-oxobutanoate + H+ + Nicotinamide adenine dinucleotide phosphate - reduced  (cytosol)
   Genes: WP_058463122.1

4. Dihydrodipicolinate synthase
   L-Aspartate 4-semialdehyde + Pyruvate -> 2,3-Dihydrodipicolinate + H+ + 2 H2O  (cytosol)
   Genes: WP_058461297.1

5. Dihydrodipicolinate reductase (NADPH), EC 1.3.1.26
   2,3-Dihydrodipicolinate + H+ + Nicotinamide adenine dinucleotide phosphate - reduced -> Nicotinamide adenine dinucleotide phosphate + 2,3,4,5-Tetrahydrodipicolinate  (cytosol)
   Genes: WP_058463030.1

6. Tetrahydrodipicolinate succinylase, EC 2.3.1.117
   H2O + Succinyl-CoA + 2,3,4,5-Tetrahydrodipicolinate -> Coenzyme A + N-Succinyl-2-L-amino-6-oxoheptanedioate  (cytosol)
   Genes: WP_058461480.1 or WP_058461791.1

7. Succinyldiaminopimelate transaminase, EC 2.6.1.17
   2-Oxoglutarate + N-Succinyl-LL-2,6-diaminoheptanedioate <-> L-Glutamate + N-Succinyl-2-L-amino-6-oxoheptanedioate  (cytosol)

8. Succinyl-diaminopimelate desuccinylase, EC 3.5.1.18
   H2O + N-Succinyl-LL-2,6-diaminoheptanedioate -> LL-2,6-Diaminoheptanedioate + Succinate  (cytosol)
   Genes: WP_058461479.1 or WP_058461728.1

9. Diaminopimelate epimerase, EC 5.1.1.7
   LL-2,6-Diaminoheptanedioate <-> Meso-2,6-Diaminoheptanedioate  (cytosol)
   Genes: WP_058462513.1 or WP_058463093.1

10. Diaminopimelate decarboxylase, EC 4.1.1.20
   Meso-2,6-Diaminoheptanedioate + H+ -> CO2 + L-Lysine  (cytosol)
   Genes: WP_058462829.1